1,4-dihydroxy-2-naphthoate biosynthesis in Avibacterium volantium

Class: Quinol/quinone metabolism. Proteins placed by automatic annotation (unreviewed entries).

Sub-pathway: 1,4-dihydroxy-2-naphthoate from chorismate
Step 2 of 7: 2-succinyl-5-enolpyruvyl-6-hydroxy-3-cyclohexene-1-carboxylic-acid synthase (EC 2.2.1.9). Genes: menD (NCTC3438_01959, A0A3S4GYU6)
  isochorismate + 2-oxoglutarate + H(+) = 5-enolpyruvoyl-6-hydroxy-2-succinyl-cyclohex-3-ene-1-carboxylate + CO2 [RHEA:25593]
Step 3 of 7: 2-succinyl-6-hydroxy-2,4-cyclohexadiene-1-carboxylate synthase (EC 4.2.99.20). Genes: menH (NCTC3438_01960, A0A447SSZ9)
  5-enolpyruvoyl-6-hydroxy-2-succinyl-cyclohex-3-ene-1-carboxylate = (1R,6R)-6-hydroxy-2-succinyl-cyclohexa-2,4-diene-1-carboxylate + pyruvate [RHEA:25597]
Step 4 of 7: o-succinylbenzoate synthase (EC 4.2.1.113). Genes: menC (NCTC3438_00053, A0A447SND0)
  (1R,6R)-6-hydroxy-2-succinyl-cyclohexa-2,4-diene-1-carboxylate = 2-succinylbenzoate + H2O [RHEA:10196]
Step 6 of 7: 1,4-dihydroxy-2-naphthoyl-CoA synthase (EC 4.1.3.36). Genes: menB (NCTC3438_00057, A0A3S4KVM2)
  2-succinylbenzoyl-CoA + H(+) = 1,4-dihydroxy-2-naphthoyl-CoA + H2O [RHEA:26562]
